Lj1g3v1911720 targets (part 1 of 2)
Lotus japonicus, PlantRegMap

Method: promoter motif matches that lie in conserved elements or pass the FunTFBS conservation filter

Targets with a functional binding site (FunTFBS) (1650):
Lj0g3v0000169, Lj0g3v0000379, Lj0g3v0001759, Lj0g3v0001839, Lj0g3v0002019, Lj0g3v0002449, Lj0g3v0003499, Lj0g3v0004249, Lj0g3v0004999, Lj0g3v0006089, Lj0g3v0006149, Lj0g3v0006369, Lj0g3v0006559, Lj0g3v0006699, Lj0g3v0006989, Lj0g3v0007449, Lj0g3v0007459, Lj0g3v0007499, Lj0g3v0007829, Lj0g3v0009749, Lj0g3v0009769, Lj0g3v0010709, Lj0g3v0010939, Lj0g3v0011269, Lj0g3v0012159,
Lj0g3v0013109, Lj0g3v0013839, Lj0g3v0013859, Lj0g3v0014149, Lj0g3v0014229, Lj0g3v0014469, Lj0g3v0015189, Lj0g3v0015199, Lj0g3v0015229, Lj0g3v0015889, Lj0g3v0016119, Lj0g3v0016229, Lj0g3v0016269, Lj0g3v0016479, Lj0g3v0019209, Lj0g3v0019439, Lj0g3v0019819, Lj0g3v0020069, Lj0g3v0020159, Lj0g3v0020399, Lj0g3v0023079, Lj0g3v0023109, Lj0g3v0023259, Lj0g3v0026939, Lj0g3v0027019,
Lj0g3v0027039, Lj0g3v0027049, Lj0g3v0032509, Lj0g3v0032559, Lj0g3v0033479, Lj0g3v0033749, Lj0g3v0034479, Lj0g3v0035769, Lj0g3v0035779, Lj0g3v0035829, Lj0g3v0036869, Lj0g3v0037069, Lj0g3v0037179, Lj0g3v0038189, Lj0g3v0038739, Lj0g3v0038989, Lj0g3v0039249, Lj0g3v0039679, Lj0g3v0039769, Lj0g3v0039779, Lj0g3v0039819, Lj0g3v0040359, Lj0g3v0040559, Lj0g3v0040619, Lj0g3v0041079,
Lj0g3v0042129, Lj0g3v0042149, Lj0g3v0043349, Lj0g3v0045379, Lj0g3v0045389, Lj0g3v0047369, Lj0g3v0047649, Lj0g3v0048029, Lj0g3v0048079, Lj0g3v0048649, Lj0g3v0048939, Lj0g3v0049239, Lj0g3v0049689, Lj0g3v0050469, Lj0g3v0055379, Lj0g3v0055389, Lj0g3v0055709, Lj0g3v0056249, Lj0g3v0056999, Lj0g3v0057409, Lj0g3v0057419, Lj0g3v0057639, Lj0g3v0057649, Lj0g3v0058559, Lj0g3v0059689,
Lj0g3v0060179, Lj0g3v0060729, Lj0g3v0060919, Lj0g3v0060949, Lj0g3v0060959, Lj0g3v0061279, Lj0g3v0061399, Lj0g3v0061429, Lj0g3v0061479, Lj0g3v0061489, Lj0g3v0062149, Lj0g3v0062179, Lj0g3v0062189, Lj0g3v0064509, Lj0g3v0065099, Lj0g3v0065249, Lj0g3v0065769, Lj0g3v0065899, Lj0g3v0067949, Lj0g3v0068149, Lj0g3v0069649, Lj0g3v0069759, Lj0g3v0070239, Lj0g3v0070459, Lj0g3v0071039,
Lj0g3v0071089, Lj0g3v0073609, Lj0g3v0075429, Lj0g3v0075439, Lj0g3v0075719, Lj0g3v0076429, Lj0g3v0077269, Lj0g3v0077449, Lj0g3v0078249, Lj0g3v0079129, Lj0g3v0079429, Lj0g3v0080159, Lj0g3v0080509, Lj0g3v0080619, Lj0g3v0081289, Lj0g3v0081959, Lj0g3v0082069, Lj0g3v0082919, Lj0g3v0083579, Lj0g3v0083629, Lj0g3v0083729, Lj0g3v0083789, Lj0g3v0083799, Lj0g3v0084469, Lj0g3v0084739,
Lj0g3v0085069, Lj0g3v0085079, Lj0g3v0085139, Lj0g3v0085179, Lj0g3v0085609, Lj0g3v0086829, Lj0g3v0089199, Lj0g3v0090829, Lj0g3v0091189, Lj0g3v0091589, Lj0g3v0091689, Lj0g3v0092259, Lj0g3v0092349, Lj0g3v0092809, Lj0g3v0095469, Lj0g3v0095479, Lj0g3v0096059, Lj0g3v0097509, Lj0g3v0097639, Lj0g3v0097779, Lj0g3v0098119, Lj0g3v0098349, Lj0g3v0098379, Lj0g3v0098509, Lj0g3v0098529,
Lj0g3v0100519, Lj0g3v0100669, Lj0g3v0101009, Lj0g3v0101029, Lj0g3v0101399, Lj0g3v0101949, Lj0g3v0101959, Lj0g3v0102579, Lj0g3v0102749, Lj0g3v0102839, Lj0g3v0105109, Lj0g3v0105119, Lj0g3v0105989, Lj0g3v0106259, Lj0g3v0106269, Lj0g3v0106289, Lj0g3v0106999, Lj0g3v0107659, Lj0g3v0108179, Lj0g3v0109549, Lj0g3v0109799, Lj0g3v0111489, Lj0g3v0111729, Lj0g3v0111739, Lj0g3v0111749,
Lj0g3v0112439, Lj0g3v0112739, Lj0g3v0112899, Lj0g3v0113689, Lj0g3v0113699, Lj0g3v0115929, Lj0g3v0116309, Lj0g3v0116419, Lj0g3v0117659, Lj0g3v0121129, Lj0g3v0121149, Lj0g3v0122019, Lj0g3v0123559, Lj0g3v0123569, Lj0g3v0123609, Lj0g3v0123739, Lj0g3v0123819, Lj0g3v0124089, Lj0g3v0124189, Lj0g3v0124949, Lj0g3v0125079, Lj0g3v0125619, Lj0g3v0125979, Lj0g3v0126029, Lj0g3v0129139,
Lj0g3v0129579, Lj0g3v0129589, Lj0g3v0129889, Lj0g3v0130449, Lj0g3v0130459, Lj0g3v0130479, Lj0g3v0131569, Lj0g3v0132299, Lj0g3v0132989, Lj0g3v0133039, Lj0g3v0134039, Lj0g3v0134479, Lj0g3v0134489, Lj0g3v0136039, Lj0g3v0137319, Lj0g3v0137419, Lj0g3v0138419, Lj0g3v0138429, Lj0g3v0138779, Lj0g3v0139049, Lj0g3v0139569, Lj0g3v0139739, Lj0g3v0139859, Lj0g3v0141059, Lj0g3v0141089,
Lj0g3v0141559, Lj0g3v0141809, Lj0g3v0143379, Lj0g3v0144899, Lj0g3v0145549, Lj0g3v0145569, Lj0g3v0145719, Lj0g3v0145729, Lj0g3v0146769, Lj0g3v0147889, Lj0g3v0148209, Lj0g3v0149959, Lj0g3v0150269, Lj0g3v0150299, Lj0g3v0150799, Lj0g3v0150809, Lj0g3v0151339, Lj0g3v0151749, Lj0g3v0151759, Lj0g3v0151769, Lj0g3v0152339, Lj0g3v0152789, Lj0g3v0152979, Lj0g3v0153059, Lj0g3v0153229,
Lj0g3v0153509, Lj0g3v0153949, Lj0g3v0154529, Lj0g3v0154659, Lj0g3v0155229, Lj0g3v0156599, Lj0g3v0156859, Lj0g3v0156999, Lj0g3v0157259, Lj0g3v0157379, Lj0g3v0158859, Lj0g3v0159309, Lj0g3v0159569, Lj0g3v0160119, Lj0g3v0160149, Lj0g3v0160199, Lj0g3v0161039, Lj0g3v0161479, Lj0g3v0162409, Lj0g3v0162829, Lj0g3v0163399, Lj0g3v0163839, Lj0g3v0164209, Lj0g3v0164829, Lj0g3v0165499,
Lj0g3v0165779, Lj0g3v0165959, Lj0g3v0167209, Lj0g3v0167749, Lj0g3v0168029, Lj0g3v0168619, Lj0g3v0168629, Lj0g3v0170019, Lj0g3v0170439, Lj0g3v0170449, Lj0g3v0170659, Lj0g3v0172879, Lj0g3v0172889, Lj0g3v0173009, Lj0g3v0173539, Lj0g3v0173989, Lj0g3v0174029, Lj0g3v0174049, Lj0g3v0174579, Lj0g3v0174589, Lj0g3v0174859, Lj0g3v0175279, Lj0g3v0175949, Lj0g3v0176849, Lj0g3v0179089,
Lj0g3v0179159, Lj0g3v0179469, Lj0g3v0179979, Lj0g3v0179989, Lj0g3v0181099, Lj0g3v0181329, Lj0g3v0181679, Lj0g3v0184199, Lj0g3v0185179, Lj0g3v0185419, Lj0g3v0185689, Lj0g3v0186069, Lj0g3v0186209, Lj0g3v0186909, Lj0g3v0186919, Lj0g3v0187929, Lj0g3v0188179, Lj0g3v0188829, Lj0g3v0188989, Lj0g3v0189839, Lj0g3v0192629, Lj0g3v0193229, Lj0g3v0193869, Lj0g3v0193969, Lj0g3v0194839,
Lj0g3v0194849, Lj0g3v0194869, Lj0g3v0194879, Lj0g3v0195289, Lj0g3v0195429, Lj0g3v0196499, Lj0g3v0196639, Lj0g3v0196689, Lj0g3v0197349, Lj0g3v0197729, Lj0g3v0198479, Lj0g3v0198559, Lj0g3v0198709, Lj0g3v0198779, Lj0g3v0200749, Lj0g3v0200959, Lj0g3v0201129, Lj0g3v0201139, Lj0g3v0201419, Lj0g3v0201749, Lj0g3v0203219, Lj0g3v0204419, Lj0g3v0204669, Lj0g3v0204689, Lj0g3v0204699,
Lj0g3v0206549, Lj0g3v0206559, Lj0g3v0207729, Lj0g3v0207739, Lj0g3v0208029, Lj0g3v0208119, Lj0g3v0208129, Lj0g3v0209059, Lj0g3v0209439, Lj0g3v0209449, Lj0g3v0210149, Lj0g3v0211789, Lj0g3v0215529, Lj0g3v0216909, Lj0g3v0217049, Lj0g3v0217489, Lj0g3v0217509, Lj0g3v0217649, Lj0g3v0219069, Lj0g3v0219519, Lj0g3v0219729, Lj0g3v0219849, Lj0g3v0219939, Lj0g3v0220119, Lj0g3v0221169,
Lj0g3v0221949, Lj0g3v0224409, Lj0g3v0225319, Lj0g3v0225359, Lj0g3v0225559, Lj0g3v0226279, Lj0g3v0226339, Lj0g3v0226349, Lj0g3v0226489, Lj0g3v0226669, Lj0g3v0226879, Lj0g3v0227459, Lj0g3v0227629, Lj0g3v0227969, Lj0g3v0228199, Lj0g3v0229039, Lj0g3v0229159, Lj0g3v0229169, Lj0g3v0235459, Lj0g3v0235469, Lj0g3v0235909, Lj0g3v0236009, Lj0g3v0236459, Lj0g3v0236499, Lj0g3v0238339,
Lj0g3v0238369, Lj0g3v0239669, Lj0g3v0240869, Lj0g3v0241169, Lj0g3v0241189, Lj0g3v0241219, Lj0g3v0241229, Lj0g3v0241249, Lj0g3v0241269, Lj0g3v0242069, Lj0g3v0242089, Lj0g3v0242549, Lj0g3v0242869, Lj0g3v0242909, Lj0g3v0244989, Lj0g3v0246529, Lj0g3v0247809, Lj0g3v0248669, Lj0g3v0248999, Lj0g3v0249009, Lj0g3v0249289, Lj0g3v0249309, Lj0g3v0249539, Lj0g3v0249859, Lj0g3v0250069,
Lj0g3v0250139, Lj0g3v0250209, Lj0g3v0251289, Lj0g3v0251589, Lj0g3v0252999, Lj0g3v0253669, Lj0g3v0253929, Lj0g3v0254329, Lj0g3v0256039, Lj0g3v0256109, Lj0g3v0256859, Lj0g3v0257789, Lj0g3v0258029, Lj0g3v0258099, Lj0g3v0258859, Lj0g3v0259589, Lj0g3v0259599, Lj0g3v0260289, Lj0g3v0261649, Lj0g3v0262319, Lj0g3v0265099, Lj0g3v0265229, Lj0g3v0265239, Lj0g3v0266449, Lj0g3v0266529,
Lj0g3v0267039, Lj0g3v0271889, Lj0g3v0273759, Lj0g3v0274599, Lj0g3v0275089, Lj0g3v0275199, Lj0g3v0275709, Lj0g3v0278419, Lj0g3v0278429, Lj0g3v0278599, Lj0g3v0279309, Lj0g3v0279589, Lj0g3v0280449, Lj0g3v0281109, Lj0g3v0281139, Lj0g3v0281289, Lj0g3v0282079, Lj0g3v0282859, Lj0g3v0283959, Lj0g3v0284209, Lj0g3v0284259, Lj0g3v0285129, Lj0g3v0285489, Lj0g3v0286199, Lj0g3v0286689,
Lj0g3v0287799, Lj0g3v0287939, Lj0g3v0288079, Lj0g3v0288419, Lj0g3v0289869, Lj0g3v0290479, Lj0g3v0291019, Lj0g3v0292889, Lj0g3v0293639, Lj0g3v0293689, Lj0g3v0294259, Lj0g3v0296609, Lj0g3v0297319, Lj0g3v0299049, Lj0g3v0299059, Lj0g3v0299739, Lj0g3v0300739, Lj0g3v0301759, Lj0g3v0301799, Lj0g3v0302399, Lj0g3v0302409, Lj0g3v0305259, Lj0g3v0305959, Lj0g3v0306019, Lj0g3v0306439,
Lj0g3v0306619, Lj0g3v0307339, Lj0g3v0307829, Lj0g3v0308069, Lj0g3v0308289, Lj0g3v0308759, Lj0g3v0309239, Lj0g3v0309509, Lj0g3v0310339, Lj0g3v0310349, Lj0g3v0310409, Lj0g3v0310449, Lj0g3v0310919, Lj0g3v0311059, Lj0g3v0311069, Lj0g3v0311459, Lj0g3v0311649, Lj0g3v0312079, Lj0g3v0312089, Lj0g3v0312129, Lj0g3v0312139, Lj0g3v0313119, Lj0g3v0315129, Lj0g3v0315209, Lj0g3v0316189,
Lj0g3v0316199, Lj0g3v0316279, Lj0g3v0316519, Lj0g3v0316709, Lj0g3v0316889, Lj0g3v0317069, Lj0g3v0317359, Lj0g3v0317369, Lj0g3v0319159, Lj0g3v0319479, Lj0g3v0319509, Lj0g3v0320159, Lj0g3v0320259, Lj0g3v0321659, Lj0g3v0321809, Lj0g3v0323179, Lj0g3v0323309, Lj0g3v0323539, Lj0g3v0324459, Lj0g3v0325039, Lj0g3v0325049, Lj0g3v0325069, Lj0g3v0325079, Lj0g3v0325159, Lj0g3v0325629,
Lj0g3v0325969, Lj0g3v0326479, Lj0g3v0327959, Lj0g3v0328319, Lj0g3v0328329, Lj0g3v0328689, Lj0g3v0328699, Lj0g3v0328859, Lj0g3v0329149, Lj0g3v0329309, Lj0g3v0329329, Lj0g3v0329409, Lj0g3v0329459, Lj0g3v0329499, Lj0g3v0331119, Lj0g3v0331349, Lj0g3v0331579, Lj0g3v0334279, Lj0g3v0334969, Lj0g3v0335269, Lj0g3v0336079, Lj0g3v0336089, Lj0g3v0337519, Lj0g3v0337529, Lj0g3v0337659,
Lj0g3v0338109, Lj0g3v0338769, Lj0g3v0340339, Lj0g3v0340349, Lj0g3v0341099, Lj0g3v0341859, Lj0g3v0342359, Lj0g3v0342579, Lj0g3v0343849, Lj0g3v0343869, Lj0g3v0347719, Lj0g3v0348249, Lj0g3v0350349, Lj0g3v0350699, Lj0g3v0351589, Lj0g3v0351809, Lj0g3v0352009, Lj0g3v0352119, Lj0g3v0354799, Lj0g3v0354879, Lj0g3v0355479, Lj0g3v0355839, Lj0g3v0356719, Lj0g3v0356839, Lj0g3v0356849,
Lj0g3v0356879, Lj0g3v0357619, Lj0g3v0359749, Lj0g3v0361509, Lj0g3v0363599, Lj1g3v0052310, Lj1g3v0095170, Lj1g3v0095180, Lj1g3v0112640, Lj1g3v0112830, Lj1g3v0112850, Lj1g3v0116390, Lj1g3v0128890, Lj1g3v0162590, Lj1g3v0162610, Lj1g3v0162620, Lj1g3v0244400, Lj1g3v0244420, Lj1g3v0244510, Lj1g3v0244570, Lj1g3v0244580, Lj1g3v0263080, Lj1g3v0263090, Lj1g3v0265410, Lj1g3v0270380,
Lj1g3v0317990, Lj1g3v0329880, Lj1g3v0395890, Lj1g3v0409010, Lj1g3v0409040, Lj1g3v0410060, Lj1g3v0411360, Lj1g3v0411370, Lj1g3v0411390, Lj1g3v0411400, Lj1g3v0411410, Lj1g3v0411420, Lj1g3v0411430, Lj1g3v0411440, Lj1g3v0411480, Lj1g3v0415180, Lj1g3v0415330, Lj1g3v0416200, Lj1g3v0465560, Lj1g3v0465570, Lj1g3v0465610, Lj1g3v0488860, Lj1g3v0525440, Lj1g3v0526510, Lj1g3v0526520,
Lj1g3v0526530, Lj1g3v0526680, Lj1g3v0569170, Lj1g3v0589790, Lj1g3v0593730, Lj1g3v0651970, Lj1g3v0672110, Lj1g3v0672660, Lj1g3v0785850, Lj1g3v0786120, Lj1g3v0786130, Lj1g3v0827060, Lj1g3v0884410, Lj1g3v0913240, Lj1g3v0948740, Lj1g3v0948760, Lj1g3v0982050, Lj1g3v0984580, Lj1g3v1079500, Lj1g3v1091130, Lj1g3v1092570, Lj1g3v1092700, Lj1g3v1134010, Lj1g3v1134050, Lj1g3v1182100,
Lj1g3v1218990, Lj1g3v1222420, Lj1g3v1289040, Lj1g3v1303730, Lj1g3v1306840, Lj1g3v1316890, Lj1g3v1357880, Lj1g3v1363220, Lj1g3v1363250, Lj1g3v1442420, Lj1g3v1442520, Lj1g3v1442550, Lj1g3v1442560, Lj1g3v1525880, Lj1g3v1525950, Lj1g3v1525960, Lj1g3v1527390, Lj1g3v1599140, Lj1g3v1637530, Lj1g3v1638650, Lj1g3v1648780, Lj1g3v1686660, Lj1g3v1785680, Lj1g3v1785690, Lj1g3v1785700,
Lj1g3v1785880, Lj1g3v1786110, Lj1g3v1788160, Lj1g3v1788260, Lj1g3v1816560, Lj1g3v1816600, Lj1g3v1912870, Lj1g3v2001880, Lj1g3v2068720, Lj1g3v2093220, Lj1g3v2093230, Lj1g3v2100380, Lj1g3v2124880, Lj1g3v2124890, Lj1g3v2125940, Lj1g3v2153420, Lj1g3v2156570, Lj1g3v2195310, Lj1g3v2254720, Lj1g3v2254730, Lj1g3v2267230, Lj1g3v2298630, Lj1g3v2299650, Lj1g3v2299660, Lj1g3v2313020,
Lj1g3v2313040, Lj1g3v2315240, Lj1g3v2315260, Lj1g3v2326710, Lj1g3v2392250, Lj1g3v2392260, Lj1g3v2536130, Lj1g3v2581040, Lj1g3v2595930, Lj1g3v2611620, Lj1g3v2611670, Lj1g3v2624820, Lj1g3v2632960, Lj1g3v2634010, Lj1g3v2634050, Lj1g3v2741270, Lj1g3v2838140, Lj1g3v2897300, Lj1g3v2908510, Lj1g3v2938560, Lj1g3v2938570, Lj1g3v2953590, Lj1g3v2983440, Lj1g3v3008820, Lj1g3v3053730,
Lj1g3v3078350, Lj1g3v3078360, Lj1g3v3182370, Lj1g3v3217950, Lj1g3v3217960, Lj1g3v3218010, Lj1g3v3231370.4, Lj1g3v3317330, Lj1g3v3328850, Lj1g3v3329320, Lj1g3v3329350, Lj1g3v3330030, Lj1g3v3330260, Lj1g3v3330570, Lj1g3v3330620, Lj1g3v3330640, Lj1g3v3330650, Lj1g3v3381020, Lj1g3v3381030, Lj1g3v3381160, Lj1g3v3381170, Lj1g3v3381230, Lj1g3v3381430, Lj1g3v3390060, Lj1g3v3404420,
Lj1g3v3417770, Lj1g3v3418780, Lj1g3v3439020, Lj1g3v3441220, Lj1g3v3443930, Lj1g3v3458580, Lj1g3v3458590, Lj1g3v3458600, Lj1g3v3462890, Lj1g3v3462900, Lj1g3v3465980, Lj1g3v3477180, Lj1g3v3477190, Lj1g3v3542660, Lj1g3v3552710, Lj1g3v3555810, Lj1g3v3556870, Lj1g3v3557000, Lj1g3v3642040.2, Lj1g3v3646450, Lj1g3v3690310, Lj1g3v3704930, Lj1g3v3704970, Lj1g3v3704980, Lj1g3v3716960,
Lj1g3v3750620, Lj1g3v3768300, Lj1g3v3847160, Lj1g3v3847320, Lj1g3v3892370, Lj1g3v3902620, Lj1g3v3904340, Lj1g3v3932460, Lj1g3v3962410, Lj1g3v3975060, Lj1g3v3975120, Lj1g3v3979380, Lj1g3v3981490, Lj1g3v4069370, Lj1g3v4154930, Lj1g3v4156000, Lj1g3v4156070, Lj1g3v4181240, Lj1g3v4202410, Lj1g3v4302200, Lj1g3v4315300, Lj1g3v4317540, Lj1g3v4340050, Lj1g3v4419860, Lj1g3v4434350,
Lj1g3v4435480, Lj1g3v4435500, Lj1g3v4446660, Lj1g3v4446670, Lj1g3v4483760, Lj1g3v4515560, Lj1g3v4515640, Lj1g3v4516090, Lj1g3v4538850, Lj1g3v4565000, Lj1g3v4565030, Lj1g3v4565040, Lj1g3v4578520, Lj1g3v4578530, Lj1g3v4591050, Lj1g3v4591060, Lj1g3v4691620, Lj1g3v4727870, Lj1g3v4729140, Lj1g3v4729150, Lj1g3v4752890, Lj1g3v4753250, Lj1g3v4764230, Lj1g3v4765000, Lj1g3v4765170,
Lj1g3v4807600, Lj1g3v4807640, Lj1g3v4834120, Lj1g3v4901100, Lj1g3v4915280, Lj1g3v4918540, Lj1g3v4919990, Lj1g3v4920000, Lj1g3v4955460, Lj1g3v4998370, Lj1g3v4999550, Lj1g3v5020770, Lj1g3v5020970, Lj1g3v5031280, Lj1g3v5033380, Lj1g3v5034530, Lj1g3v5060510, Lj1g3v5060680, Lj1g3v5061230, Lj1g3v5062430, Lj1g3v5062640, Lj1g3v5062750, Lj2g3v0000080, Lj2g3v0024820, Lj2g3v0025920,
Lj2g3v0040560, Lj2g3v0040570, Lj2g3v0059410, Lj2g3v0075260, Lj2g3v0091170, Lj2g3v0091180, Lj2g3v0126170, Lj2g3v0126180, Lj2g3v0136380, Lj2g3v0136420, Lj2g3v0146670, Lj2g3v0167110, Lj2g3v0190540, Lj2g3v0205740, Lj2g3v0205840, Lj2g3v0264030, Lj2g3v0276560, Lj2g3v0276740, Lj2g3v0297100, Lj2g3v0345000, Lj2g3v0345020, Lj2g3v0360370, Lj2g3v0415220, Lj2g3v0415300, Lj2g3v0509080,
Lj2g3v0523300, Lj2g3v0550000, Lj2g3v0561290, Lj2g3v0609600, Lj2g3v0609700, Lj2g3v0621600, Lj2g3v0621620, Lj2g3v0632010, Lj2g3v0632220, Lj2g3v0632580, Lj2g3v0632680, Lj2g3v0632830, Lj2g3v0633870, Lj2g3v0634980, Lj2g3v0635220, Lj2g3v0635460, Lj2g3v0635530, Lj2g3v0636500, Lj2g3v0661410, Lj2g3v0661550, Lj2g3v0690070, Lj2g3v0690350, Lj2g3v0738540, Lj2g3v0738550, Lj2g3v0740630,
Lj2g3v0741760, Lj2g3v0741770, Lj2g3v0777020, Lj2g3v0777140, Lj2g3v0777240, Lj2g3v0781600, Lj2g3v0782680, Lj2g3v0824660, Lj2g3v0854160, Lj2g3v0855260, Lj2g3v0878960, Lj2g3v0911650, Lj2g3v0911800, Lj2g3v0914630, Lj2g3v0914940, Lj2g3v0933990, Lj2g3v1012780, Lj2g3v1012810, Lj2g3v1012820, Lj2g3v1012830, Lj2g3v1014420, Lj2g3v1014430, Lj2g3v1020040, Lj2g3v1022270, Lj2g3v1022490,
Lj2g3v1022760, Lj2g3v1024230, Lj2g3v1024250, Lj2g3v1034420, Lj2g3v1034670, Lj2g3v1034670.2, Lj2g3v1058110, Lj2g3v1068790, Lj2g3v1068850, Lj2g3v1068930, Lj2g3v1068940, Lj2g3v1069200, Lj2g3v1080760, Lj2g3v1106450, Lj2g3v1155240, Lj2g3v1192900, Lj2g3v1241120, Lj2g3v1242350, Lj2g3v1266130, Lj2g3v1277360, Lj2g3v1277370, Lj2g3v1277380, Lj2g3v1277530, Lj2g3v1296280, Lj2g3v1338860,
Lj2g3v1368180, Lj2g3v1368190, Lj2g3v1373360.2, Lj2g3v1437130, Lj2g3v1454990, Lj2g3v1455020, Lj2g3v1467990, Lj2g3v1468510, Lj2g3v1468600, Lj2g3v1469640, Lj2g3v1470850, Lj2g3v1470860, Lj2g3v1509530, Lj2g3v1533040, Lj2g3v1536120, Lj2g3v1550480, Lj2g3v1550490, Lj2g3v1560830, Lj2g3v1561950, Lj2g3v1600980, Lj2g3v1633190, Lj2g3v1648070, Lj2g3v1659660, Lj2g3v1729010, Lj2g3v1729070,
Lj2g3v1877680, Lj2g3v1915610, Lj2g3v1925710, Lj2g3v1925720, Lj2g3v1979690, Lj2g3v1984040, Lj2g3v1984630, Lj2g3v1984640, Lj2g3v1984650, Lj2g3v1985260, Lj2g3v1988650, Lj2g3v1988660, Lj2g3v2001610, Lj2g3v2001770, Lj2g3v2002100, Lj2g3v2002110, Lj2g3v2002770, Lj2g3v2002890, Lj2g3v2014150, Lj2g3v2087880, Lj2g3v2101940, Lj2g3v2103070, Lj2g3v2124620, Lj2g3v2124890, Lj2g3v2124920,
Lj2g3v2136060, Lj2g3v2147480, Lj2g3v2161690, Lj2g3v2183320, Lj2g3v2220780, Lj2g3v2220790, Lj2g3v2246150, Lj2g3v2256380, Lj2g3v2314980, Lj2g3v2315190, Lj2g3v2338450, Lj2g3v2339470, Lj2g3v2400280, Lj2g3v2426070, Lj2g3v2511060, Lj2g3v2532280, Lj2g3v2647240, Lj2g3v2659350, Lj2g3v2915100, Lj2g3v2915110, Lj2g3v2925120, Lj2g3v2959570, Lj2g3v2985980, Lj2g3v3007350, Lj2g3v3007440,
Lj2g3v3007450, Lj2g3v3058560, Lj2g3v3058570, Lj2g3v3069810, Lj2g3v3106290, Lj2g3v3125360, Lj2g3v3133950, Lj2g3v3222860, Lj2g3v3303510, Lj2g3v3318910, Lj2g3v3319060, Lj2g3v3321850, Lj2g3v3337190, Lj2g3v3337510, Lj2g3v3339180, Lj2g3v3339190, Lj3g3v0002140, Lj3g3v0042060, Lj3g3v0139610, Lj3g3v0273620, Lj3g3v0290040, Lj3g3v0370430, Lj3g3v0381620, Lj3g3v0381740, Lj3g3v0381750,
Lj3g3v0382760, Lj3g3v0420620, Lj3g3v0421650, Lj3g3v0423930, Lj3g3v0427290, Lj3g3v0428600, Lj3g3v0428650, Lj3g3v0462080, Lj3g3v0462090, Lj3g3v0462350, Lj3g3v0477990, Lj3g3v0478160, Lj3g3v0513010, Lj3g3v0513020, Lj3g3v0564950, Lj3g3v0662800, Lj3g3v0668960, Lj3g3v0669080, Lj3g3v0679240, Lj3g3v0681810, Lj3g3v0684930, Lj3g3v0755100, Lj3g3v0755200, Lj3g3v0755210, Lj3g3v0755670,
Lj3g3v0755710, Lj3g3v0766100, Lj3g3v0797560, Lj3g3v0821310, Lj3g3v0821400, Lj3g3v0827190, Lj3g3v0880620, Lj3g3v0932390, Lj3g3v0937790, Lj3g3v0938070, Lj3g3v0948950, Lj3g3v0951100, Lj3g3v0965630, Lj3g3v0965930, Lj3g3v0966190, Lj3g3v0966320, Lj3g3v1048920, Lj3g3v1074960, Lj3g3v1113170, Lj3g3v1113620, Lj3g3v1113650, Lj3g3v1145810, Lj3g3v1149140, Lj3g3v1238850, Lj3g3v1238860,
Lj3g3v1297180, Lj3g3v1340280, Lj3g3v1340380, Lj3g3v1393790, Lj3g3v1407490, Lj3g3v1472520, Lj3g3v1528110, Lj3g3v1603900, Lj3g3v1618240, Lj3g3v1665640, Lj3g3v1666000, Lj3g3v1684640, Lj3g3v1770690, Lj3g3v1855490, Lj3g3v1855500, Lj3g3v1855650, Lj3g3v1955710, Lj3g3v1981260, Lj3g3v1981280, Lj3g3v1982310, Lj3g3v1983520, Lj3g3v2027320, Lj3g3v2038590, Lj3g3v2038700, Lj3g3v2054350,
Lj3g3v2185890, Lj3g3v2188100, Lj3g3v2210440, Lj3g3v2247170, Lj3g3v2320630, Lj3g3v2340940, Lj3g3v2340960, Lj3g3v2442100, Lj3g3v2480960, Lj3g3v2515230, Lj3g3v2515240, Lj3g3v2520100, Lj3g3v2575570, Lj3g3v2576080, Lj3g3v2576080.3, Lj3g3v2576330, Lj3g3v2576840, Lj3g3v2661220, Lj3g3v2661230, Lj3g3v2661970, Lj3g3v2692950, Lj3g3v2692960, Lj3g3v2693420, Lj3g3v2707710, Lj3g3v2737480,
Lj3g3v2740680, Lj3g3v2740690, Lj3g3v2769310, Lj3g3v2809890, Lj3g3v2838590, Lj3g3v2873590, Lj3g3v2887120, Lj3g3v2887130, Lj3g3v2888570, Lj3g3v2905160, Lj3g3v2906190, Lj3g3v2908360, Lj3g3v2908390, Lj3g3v2908510, Lj3g3v2926330, Lj3g3v2927380, Lj3g3v2985060, Lj3g3v2987120, Lj3g3v2995680, Lj3g3v3006200, Lj3g3v3056610, Lj3g3v3056700, Lj3g3v3056830, Lj3g3v3188410, Lj3g3v3188580,
Lj3g3v3213240, Lj3g3v3235420, Lj3g3v3240010.2, Lj3g3v3261500, Lj3g3v3336170, Lj3g3v3338540, Lj3g3v3338550, Lj3g3v3363580, Lj3g3v3374620, Lj3g3v3374680, Lj3g3v3476800, Lj3g3v3476810, Lj3g3v3486850, Lj3g3v3513500, Lj3g3v3513710, Lj3g3v3523860, Lj3g3v3568250, Lj3g3v3579380, Lj3g3v3639480, Lj3g3v3668700, Lj3g3v3725500, Lj3g3v3752140, Lj3g3v3752320, Lj3g3v3752330, Lj3g3v3753340,
Lj4g3v0037540, Lj4g3v0072420, Lj4g3v0072440, Lj4g3v0073560, Lj4g3v0120410, Lj4g3v0133560, Lj4g3v0166430, Lj4g3v0177640, Lj4g3v0244060, Lj4g3v0254340, Lj4g3v0254350, Lj4g3v0254390, Lj4g3v0281150, Lj4g3v0336590, Lj4g3v0336620, Lj4g3v0336860, Lj4g3v0338110, Lj4g3v0338140, Lj4g3v0338150, Lj4g3v0338160, Lj4g3v0364550, Lj4g3v0386220, Lj4g3v0409480, Lj4g3v0409550, Lj4g3v0445590,
Lj4g3v0448950, Lj4g3v0450920, Lj4g3v0451040, Lj4g3v0451050, Lj4g3v0451270, Lj4g3v0462440, Lj4g3v0462520, Lj4g3v0473170, Lj4g3v0483830, Lj4g3v0484690, Lj4g3v0485380, Lj4g3v0486130, Lj4g3v0496750, Lj4g3v0548750, Lj4g3v0575050, Lj4g3v0599880, Lj4g3v0620110, Lj4g3v0708650, Lj4g3v0708660, Lj4g3v0732800, Lj4g3v0758020, Lj4g3v0768420, Lj4g3v0770840, Lj4g3v0816820, Lj4g3v0816830,
Lj4g3v0867470, Lj4g3v0877640, Lj4g3v0985710, Lj4g3v0986760, Lj4g3v1037750, Lj4g3v1073580, Lj4g3v1073620, Lj4g3v1090510, Lj4g3v1153010, Lj4g3v1154260, Lj4g3v1199750, Lj4g3v1199760, Lj4g3v1219430, Lj4g3v1221570, Lj4g3v1235940, Lj4g3v1259110, Lj4g3v1273770, Lj4g3v1288480, Lj4g3v1288490, Lj4g3v1316320, Lj4g3v1316330, Lj4g3v1332700, Lj4g3v1334910, Lj4g3v1388350, Lj4g3v1388370,
Lj4g3v1440850, Lj4g3v1514850, Lj4g3v1539410, Lj4g3v1599240, Lj4g3v1635580, Lj4g3v1708630, Lj4g3v1720880, Lj4g3v1843650, Lj4g3v1876870, Lj4g3v1877050, Lj4g3v1881830, Lj4g3v1881840, Lj4g3v1893190, Lj4g3v1934510, Lj4g3v1972100, Lj4g3v1983400, Lj4g3v2023760, Lj4g3v2095020, Lj4g3v2139650, Lj4g3v2179250, Lj4g3v2214830, Lj4g3v2215150, Lj4g3v2215290, Lj4g3v2252440, Lj4g3v2265110,
Lj4g3v2265120, Lj4g3v2286030, Lj4g3v2313590, Lj4g3v2313620, Lj4g3v2422640, Lj4g3v2434970, Lj4g3v2468320, Lj4g3v2526040, Lj4g3v2528110, Lj4g3v2539190, Lj4g3v2573960, Lj4g3v2575010, Lj4g3v2605840, Lj4g3v2605860, Lj4g3v2605950, Lj4g3v2628760, Lj4g3v2666360, Lj4g3v2692480, Lj4g3v2730340, Lj4g3v2731450, Lj4g3v2731570, Lj4g3v2753030, Lj4g3v2765490, Lj4g3v2801610, Lj4g3v2917670,
Lj4g3v3014390, Lj4g3v3014400, Lj4g3v3019490, Lj4g3v3114620, Lj4g3v3114800, Lj4g3v3114810, Lj4g3v3114820, Lj4g3v3114850, Lj4g3v3114860, Lj4g3v3115000, Lj5g3v0087400, Lj5g3v0108350, Lj5g3v0108380, Lj5g3v0108390, Lj5g3v0175600.2, Lj5g3v0196920, Lj5g3v0196930, Lj5g3v0290710, Lj5g3v0310240, Lj5g3v0336580, Lj5g3v0402720, Lj5g3v0403750, Lj5g3v0433700, Lj5g3v0465990, Lj5g3v0528980,
Lj5g3v0529000, Lj5g3v0539660, Lj5g3v0539970, Lj5g3v0540000, Lj5g3v0540110, Lj5g3v0615480, Lj5g3v0615780, Lj5g3v0615860, Lj5g3v0616130, Lj5g3v0616410, Lj5g3v0627070, Lj5g3v0643870, Lj5g3v0657120, Lj5g3v0657130, Lj5g3v0658260, Lj5g3v0658270, Lj5g3v0659610, Lj5g3v0659620, Lj5g3v0659780, Lj5g3v0659870, Lj5g3v0659900, Lj5g3v0670340, Lj5g3v0670420, Lj5g3v0670580, Lj5g3v0706530,
Lj5g3v0724630, Lj5g3v0746950, Lj5g3v0780680, Lj5g3v0780690, Lj5g3v0841210, Lj5g3v0841220, Lj5g3v0875400, Lj5g3v0875590, Lj5g3v0875630, Lj5g3v0878250, Lj5g3v0900880, Lj5g3v0962740, Lj5g3v0962910, Lj5g3v0975300, Lj5g3v0975440, Lj5g3v0975480, Lj5g3v0975580, Lj5g3v0975620, Lj5g3v0988570, Lj5g3v0988580, Lj5g3v0998700, Lj5g3v0998710, Lj5g3v1001970, Lj5g3v1004280, Lj5g3v1014540,
Lj5g3v1014970, Lj5g3v1015230, Lj5g3v1015240, Lj5g3v1015760, Lj5g3v1062520, Lj5g3v1117260, Lj5g3v1131830, Lj5g3v1131890, Lj5g3v1131900, Lj5g3v1131910, Lj5g3v1145170, Lj5g3v1145180, Lj5g3v1174290, Lj5g3v1174600, Lj5g3v1175620, Lj5g3v1176760, Lj5g3v1177030, Lj5g3v1207850, Lj5g3v1208470, Lj5g3v1224660, Lj5g3v1262970, Lj5g3v1301240, Lj5g3v1351990, Lj5g3v1412970, Lj5g3v1415300,
Lj5g3v1426460, Lj5g3v1497860, Lj5g3v1498360, Lj5g3v1533320, Lj5g3v1598560, Lj5g3v1598570, Lj5g3v1605530, Lj5g3v1605540, Lj5g3v1696900, Lj5g3v1697500, Lj5g3v1793510, Lj5g3v1793540, Lj5g3v1793650, Lj5g3v1816260, Lj5g3v1853250, Lj5g3v1872990, Lj5g3v1875180, Lj5g3v1875190, Lj5g3v1927340, Lj5g3v1927350, Lj5g3v1939440, Lj5g3v1949760, Lj5g3v1955100, Lj5g3v1955120, Lj5g3v1955280,
Lj5g3v1955590, Lj5g3v1955630, Lj5g3v1955660, Lj5g3v1955670, Lj5g3v1955790, Lj5g3v1955840, Lj5g3v1999310, Lj5g3v2029580, Lj5g3v2045140, Lj5g3v2045340, Lj5g3v2045370, Lj5g3v2045380, Lj5g3v2045530, Lj5g3v2111940, Lj5g3v2113500, Lj5g3v2151520, Lj5g3v2166240, Lj5g3v2169550, Lj5g3v2179920, Lj5g3v2179950, Lj5g3v2218230, Lj5g3v2244670, Lj5g3v2258330, Lj5g3v2258500, Lj5g3v2264000,
Lj5g3v2290060, Lj5g3v2302510, Lj5g3v2302520, Lj5g3v2302530, Lj5g3v2302540, Lj5g3v2302600, Lj5g3v2302620, Lj5g3v2302650, Lj5g3v2302680, Lj5g3v2302690, Lj5g3v2302790, Lj6g3v0000090, Lj6g3v0000100, Lj6g3v0003410, Lj6g3v0014530, Lj6g3v0043620, Lj6g3v0056730, Lj6g3v0057930, Lj6g3v0072110, Lj6g3v0181320, Lj6g3v0216950, Lj6g3v0216960, Lj6g3v0217000, Lj6g3v0217180, Lj6g3v0227340,
Lj6g3v0290890, Lj6g3v0364850, Lj6g3v0367980, Lj6g3v0413690, Lj6g3v0434000, Lj6g3v0450070, Lj6g3v0469650, Lj6g3v0521560, Lj6g3v0522780, Lj6g3v0540620, Lj6g3v0574600, Lj6g3v0609870, Lj6g3v0623120, Lj6g3v0727880, Lj6g3v0727910, Lj6g3v0728950, Lj6g3v0753090.2, Lj6g3v0762470, Lj6g3v0778660, Lj6g3v0819070, Lj6g3v0819080, Lj6g3v0857770, Lj6g3v0857780, Lj6g3v0857800, Lj6g3v0869180,
Lj6g3v0896520, Lj6g3v0896560, Lj6g3v0898620, Lj6g3v0898660, Lj6g3v0920910, Lj6g3v0920920, Lj6g3v0922040, Lj6g3v0922050, Lj6g3v0925890, Lj6g3v0927840, Lj6g3v0928860, Lj6g3v1018320, Lj6g3v1018510, Lj6g3v1038850, Lj6g3v1050170, Lj6g3v1078430, Lj6g3v1078480, Lj6g3v1078570, Lj6g3v1089060, Lj6g3v1093600, Lj6g3v1138600, Lj6g3v1138610, Lj6g3v1160790, Lj6g3v1187500, Lj6g3v1211620,
Lj6g3v1249620, Lj6g3v1302890, Lj6g3v1302900, Lj6g3v1302940, Lj6g3v1302970, Lj6g3v1302990, Lj6g3v1382290, Lj6g3v1392530, Lj6g3v1421120, Lj6g3v1513750, Lj6g3v1691050, Lj6g3v1691200, Lj6g3v1693470, Lj6g3v1693490, Lj6g3v1693590, Lj6g3v1707240, Lj6g3v1722670, Lj6g3v1752930, Lj6g3v1765590, Lj6g3v1823230, Lj6g3v1884530, Lj6g3v1887870, Lj6g3v1898160, Lj6g3v1898170, Lj6g3v1898190,
Lj6g3v1915740, Lj6g3v1915750, Lj6g3v1916140, Lj6g3v1918220, Lj6g3v1984410, Lj6g3v2006240, Lj6g3v2006440, Lj6g3v2006450, Lj6g3v2043020, Lj6g3v2043280, Lj6g3v2116820, Lj6g3v2193400, Lj6g3v2207000, Lj6g3v2207010, Lj6g3v2218320, Lj6g3v2218740, Lj6g3v2218750, Lj6g3v2218760, Lj6g3v2218780, Lj6g3v2258890, Lj6g3v2259920, Lj6g3v2274580, Lj6g3v2274650, Lj6g3v2274950, Lj6g3v2275160

Targets with a motif in a conserved element (1953):
Lj0g3v0004949, Lj0g3v0004979, Lj0g3v0004989, Lj0g3v0008219, Lj0g3v0009099, Lj0g3v0009819, Lj0g3v0009829, Lj0g3v0013879, Lj0g3v0016519, Lj0g3v0017119, Lj0g3v0018989, Lj0g3v0019009, Lj0g3v0019639, Lj0g3v0019709, Lj0g3v0020729, Lj0g3v0022069, Lj0g3v0022669, Lj0g3v0024769, Lj0g3v0024799, Lj0g3v0025559, Lj0g3v0025579, Lj0g3v0025589, Lj0g3v0025619, Lj0g3v0025639, Lj0g3v0025699,
Lj0g3v0025849, Lj0g3v0026199, Lj0g3v0026219, Lj0g3v0026229, Lj0g3v0026659, Lj0g3v0027029, Lj0g3v0027139, Lj0g3v0027159, Lj0g3v0027169, Lj0g3v0027179, Lj0g3v0027509, Lj0g3v0027519, Lj0g3v0027539, Lj0g3v0027549, Lj0g3v0027879, Lj0g3v0027889, Lj0g3v0028669, Lj0g3v0028679, Lj0g3v0028699, Lj0g3v0028729, Lj0g3v0028739, Lj0g3v0028759, Lj0g3v0028799, Lj0g3v0028809, Lj0g3v0028839,
Lj0g3v0028879, Lj0g3v0032149, Lj0g3v0033069, Lj0g3v0034489, Lj0g3v0036499, Lj0g3v0036819, Lj0g3v0038839, Lj0g3v0038849, Lj0g3v0038959, Lj0g3v0042719, Lj0g3v0042969, Lj0g3v0042999, Lj0g3v0044759, Lj0g3v0044769, Lj0g3v0046789, Lj0g3v0047109, Lj0g3v0047659, Lj0g3v0047669, Lj0g3v0047999, Lj0g3v0050619, Lj0g3v0051109, Lj0g3v0051129, Lj0g3v0051169, Lj0g3v0051179, Lj0g3v0056979,
Lj0g3v0057559, Lj0g3v0058489, Lj0g3v0059409, Lj0g3v0060599, Lj0g3v0061189, Lj0g3v0062599, Lj0g3v0062609, Lj0g3v0064709, Lj0g3v0066489, Lj0g3v0066669, Lj0g3v0067619, Lj0g3v0068279, Lj0g3v0069719, Lj0g3v0073919, Lj0g3v0073939, Lj0g3v0076739, Lj0g3v0077079, Lj0g3v0077199, Lj0g3v0077219, Lj0g3v0077239, Lj0g3v0077759, Lj0g3v0078389, Lj0g3v0078509, Lj0g3v0078519, Lj0g3v0078879,
Lj0g3v0079189, Lj0g3v0079239, Lj0g3v0079329, Lj0g3v0079849, Lj0g3v0080899, Lj0g3v0080969, Lj0g3v0081319, Lj0g3v0081359, Lj0g3v0081499, Lj0g3v0081809, Lj0g3v0082569, Lj0g3v0084489, Lj0g3v0084769, Lj0g3v0085319, Lj0g3v0085399, Lj0g3v0085589, Lj0g3v0086109, Lj0g3v0086359, Lj0g3v0088039, Lj0g3v0088629, Lj0g3v0088669, Lj0g3v0089799, Lj0g3v0093839, Lj0g3v0095569, Lj0g3v0096119,
Lj0g3v0096869, Lj0g3v0098069, Lj0g3v0098369, Lj0g3v0098839, Lj0g3v0100939, Lj0g3v0101039, Lj0g3v0101799, Lj0g3v0103289, Lj0g3v0103399, Lj0g3v0103889, Lj0g3v0105479, Lj0g3v0106989, Lj0g3v0107009, Lj0g3v0108209, Lj0g3v0108879, Lj0g3v0108949, Lj0g3v0109049, Lj0g3v0109489, Lj0g3v0109839, Lj0g3v0109849, Lj0g3v0110689, Lj0g3v0110779, Lj0g3v0111269, Lj0g3v0113059, Lj0g3v0113949
